# Multi-process regulation

Organism: Zea mays
Source: MapMan bin assignment (MapMan store resource 537)

Multi-process regulation > circadian clock system (48):
LOC100284666, Zm00001d044770, LOC100276005, LOC100381721, LOC100282994, LOC103641861, LOC109945291, LOC100275614, LOC103630791, LOC100272415, LOC100285170, LOC103627461, LOC100281433, LOC100284193, LOC100279523, LOC100384219, LOC100193895, LOC100192868, LOC100502414, LOC100193457, LOC100279754, LOC100284201, LOC103651094, Zm00001d030553, LOC100381775,
LOC100281091, LOC100278465, LOC103643041, Zm00001d005366, Zm00001d039033, LOC100192612, LOC103652459, LOC100273598, LOC103633683, LOC100280329, LOC100276227, LOC100526751, LOC109942397, LOC100272683, LOC100383534, LOC100278144, LOC103647963, LOC100280240, LOC100283068, LOC100274570, Zm00001d044406, LOC100275693, LOC103648678

Multi-process regulation > TOR (Target Of Rapamycin) signalling (17):
- LOC100501384 (MA3 domain-containing protein)
- LOC100284627 (PP2A regulatory subunit TAP46)
- LOC100217185 (uncharacterized LOC100217185)
- LOC100282177 (PP2A regulatory subunit TAP46)
- LOC542211 (uncharacterized LOC542211)
- LOC100281573 (uncharacterized LOC100281573)
- LOC100281524 (uncharacterized LOC100281524)
- LOC100304394 (MA3 domain-containing protein)
- LOC100191700 (uncharacterized LOC100191700)
- LOC542142 (ribosomal protein S6 kinase)
- LOC100273759 (uncharacterized LOC100273759)
- LOC100193091 (uncharacterized LOC100193091)
- LOC100304314 (uncharacterized LOC100304314)
- Zm00001d037951
- LOC100275011 (uncharacterized LOC100275011)
- LOC100382570 (uncharacterized LOC100382570)
- LOC103640651 (regulatory-associated protein of TOR 1)

Multi-process regulation > UPR (Unfolded Protein Response) signalling (24):
- LOC100272369 (Peptidase M50 family protein)
- LOC100273212 (BAG family molecular chaperone regulator 7)
- LOC100276059 (uncharacterized LOC100276059)
- LOC100276192 (DUF538 family protein)
- LOC100276213 (uncharacterized LOC100276213)
- LOC100276523 (uncharacterized LOC100276523)
- LOC100278076 (uncharacterized LOC100278076)
- LOC100278952 (uncharacterized LOC100278952)
- LOC100280864 (uncharacterized LOC100280864)
- LOC100283684 (IQ calmodulin-binding motif family protein)
- LOC100285782 (uncharacterized LOC100285782)
- LOC103631894 (Os07g0120600-like protein)
- LOC103631895 (Os07g0120600-like protein)
- LOC103633114 (serine/threonine-protein kinase/endoribonuclease IRE1)
- LOC103638020 (subtilisin-like protease SBT6.1)
- LOC103645824 (Os07g0120600-like protein)
- LOC103645825 (Os07g0120600-like protein)
- LOC103647662 (serine/threonine-protein kinase/endoribonuclease IRE1)
- LOC103650536 (uncharacterized LOC103650536)
- LOC103651416 (DUF538 family protein)
- Zm00001d002015
- Zm00001d002018
- Zm00001d008910
- Zm00001d030642

Multi-process regulation > RAM (Regulation of Ace2 and Morphogenesis) signalling (20):
- LOC100279227 (Putative AGC protein kinase family protein)
- LOC100382399 (Putative MO25-like protein)
- LOC103644020 (serine/threonine-protein kinase STE20)
- LOC100216706 (MOB kinase activator-like 1B)
- Zm00001d029476
- LOC100285496 (Mo25 superfamily protein)
- LOC100384341 (MOB kinase activator-like 2A)
- LOC100285373 (uncharacterized LOC100285373)
- LOC100382815 (uncharacterized LOC100382815)
- LOC100283342 (protein Mo25)
- LOC100283172 (protein Mo25)
- LOC100193886 (AGC (cAMP-dependent cGMP-dependent and protein kinase C) kinase family protein)
- LOC103653992 (MOB kinase activator-like 1A)
- LOC103647787 (putative MO25-like protein At5g47540)
- LOC100502388 (MOB kinase activator-like 1B)
- LOC100280360 (putative AGC protein kinase family protein)
- LOC103630587 (serine/threonine-protein kinase tricorner-like)
- LOC100278485 (ARM repeat superfamily protein)
- LOC100381537 (putative AGC protein kinase family protein)
- LOC100282811 (mps one binder kinase activator-like 1A)

Multi-process regulation > ppGpp (hyperphosphorylated guanylate) signalling (10):
- LOC100273011 (putative GTP diphosphokinase CRSH chloroplastic)
- LOC103632825 (probable GTP diphosphokinase RSH3, chloroplastic)
- LOC103633415 (uncharacterized LOC103633415)
- LOC103634629 (putative GTP diphosphokinase RSH1, chloroplastic)
- LOC103640318 (putative GTP diphosphokinase RSH1, chloroplastic)
- LOC103643236 (putative GTP diphosphokinase RSH2 chloroplastic)
- LOC109944053 (probable GTP diphosphokinase RSH3, chloroplastic)
- Zm00001d036896
- Zm00001d048179
- Zm00001d052381

Multi-process regulation > YDA-MAPK signalling module (10):
- LOC100194169 (uncharacterized LOC100194169)
- LOC100272353 (uncharacterized LOC100272353)
- LOC100281486 (MKK4 - putative MAPKK)
- LOC100286386 (uncharacterized LOC100286386)
- LOC100381765 (putative MAPKKK family protein kinase)
- LOC100383746 (putative MAP kinase family protein)
- LOC103639280 (uncharacterized LOC103639280)
- LOC103646082 (mitogen-activated protein kinase kinase kinase YODA)
- LOC109946070 (mitogen-activated protein kinase kinase 5)
- LOC541618 (MAP kinase 2)

Multi-process regulation > retrograde signalling (10):
- LOC103637733 (probable inactive poly [ADP-ribose] polymerase SRO1)
- LOC103639469 (pentatricopeptide repeat-containing protein, chloroplastic-like)
- LOC101027199 (putative inactive poly [ADP-ribose] polymerase SRO1)
- LOC542492 (diphosphonucleotide phosphatase 1)
- LOC103654264 (inactive poly [ADP-ribose] polymerase RCD1)
- LOC103633148 (probable inactive poly [ADP-ribose] polymerase SRO3)
- LOC100279545 (putative inactive poly [ADP-ribose] polymerase SRO1)
- LOC103625711 (inactive poly [ADP-ribose] polymerase RCD1)
- LOC100276170 (uncharacterized LOC100276170)
- LOC100384333 (ethylene-responsive transcription factor ABI4)

Multi-process regulation > Programmed Cell Death (PCD) system (38):
LOC103639008, LOC100193173, LOC100274565, LOC100273929, LOC100286058, LOC100191541, LOC109617032, LOC100283592, LOC100285990, LOC100283433, LOC100194364, LOC103639009, LOC100502198, LOC103635288, LOC100279848, LOC100192667, Zm00001d016585, LOC100285605, LOC100283057, LOC542077, LOC100285579, LOC100272384, LOC109939147, LOC100284981, LOC100272936,
LOC542001, LOC103653112, LOC100273822, LOC103651605, LOC103644136, LOC100381409, LOC542609, LOC107275235, LOC100280648, LOC100286140, LOC100281350, LOC100381712, LOC100279826

Multi-process regulation > SnRK1-kinase regulatory system (62):
- LOC100192108 (uncharacterized LOC100192108)
- LOC100216619 (uncharacterized LOC100216619)
- LOC100272233 (uncharacterized LOC100272233)
- LOC100272399 (uncharacterized LOC100272399)
- LOC100273313 (uncharacterized LOC100273313)
- LOC100274019 (Protein MARD1)
- LOC100274617 (uncharacterized LOC100274617)
- LOC100274866 (uncharacterized LOC100274866)
- LOC100275040 (uncharacterized LOC100275040)
- LOC100275085 (uncharacterized LOC100275085)
- LOC100275205 (uncharacterized LOC100275205)
- LOC100275491 (uncharacterized LOC100275491)
- LOC100276146 (uncharacterized LOC100276146)
- LOC100276205 (uncharacterized LOC100276205)
- LOC100276685 (uncharacterized LOC100276685)
- LOC100276881 (uncharacterized LOC100276881)
- LOC100277698 (OSJNBa0013K16.15-like protein)
- LOC100277785 (uncharacterized LOC100277785)
- LOC100277951 (uncharacterized LOC100277951)
- LOC100278632 (FCS-Like Zinc finger 1)
- LOC100278820 (uncharacterized LOC100278820)
- LOC100279084 (uncharacterized LOC100279084)
- LOC100279111 (uncharacterized LOC100279111)
- LOC100280507 (AKIN gamma)
- LOC100281547 (MARD1)
- LOC100283166 (SNF1-related protein kinase regulatory subunit beta-1)
- LOC100283783 (SNF1-related protein kinase regulatory subunit beta-2)
- LOC100284094 (SNF4)
- LOC100285804 (SNF1-related protein kinase regulatory subunit beta-1)
- LOC100286384 (uncharacterized LOC100286384)
- LOC100382411 (Protein MARD1)
- LOC100384442 (SNF1-related protein kinase regulatory subunit gamma-1)
- LOC100502301 (uncharacterized LOC100502301)
- LOC103626680 (DUF581 domain containing protein expressed)
- LOC103627565 (uncharacterized LOC103627565)
- LOC103627751 (uncharacterized LOC103627751)
- LOC103631809 (uncharacterized LOC103631809)
- LOC103633589 (SNF1-related protein kinase regulatory subunit beta-1)
- LOC103634586 (SNF1-related protein kinase regulatory subunit beta-1)
- LOC103636115 (uncharacterized LOC103636115)
- LOC103643065 (FCS-Like Zinc finger 10)
- LOC103643326 (uncharacterized LOC103643326)
- LOC103643562 (FCS-Like Zinc finger 8)
- LOC103646148 (serine/threonine-protein kinase GRIK1)
- LOC103647175 (SNF1-related protein kinase catalytic subunit alpha KIN10-like)
- LOC103647382 (uncharacterized LOC103647382)
- LOC103651458 (SNF1-related protein kinase regulatory subunit gamma-1)
- LOC103653928 (FCS-Like Zinc finger 3)
- LOC103653929 (uncharacterized LOC103653929)
- LOC109940794 (uncharacterized LOC109940794)
- LOC541867 (AKINbetagamma-1 protein kinase)
- LOC542544 (protein kinase AKINbetagamma-2)
- LOC542687 (SNF1-related protein kinase)
- Zm00001d029403
- Zm00001d036920
- Zm00001d038745
- Zm00001d041888
- Zm00001d043237
- Zm00001d049577
- Zm00001d049961
- Zm00001d051701
- Zm00001d052402

Multi-process regulation > 14-3-3 regulatory system (24):
- LOC109940164 (14-3-3-like protein GF14-C)
- LOC100279512 (general regulatory factor 2)
- LOC103640474 (14-3-3-like protein GF14-D)
- LOC100193401 (14-3-3-like protein)
- LOC542194 (uncharacterized LOC542194)
- LOC103649501 (14-3-3-like protein GF14-D)
- LOC103651716 (14-3-3-like protein GF14-A)
- LOC542291 (general regulatory factor 1)
- LOC103649247 (14-3-3-like protein GF14-A)
- Zm00001d033357
- LOC542285 (14-3-3-like protein)
- LOC100283140 (uncharacterized LOC100283140)
- Zm00001d015779
- LOC103644495 (uncharacterized LOC103644495)
- LOC103643291 (14-3-3-like protein GF14-C)
- LOC103644240 (14-3-3-like protein GF14-C)
- Zm00001d017434
- LOC103631640 (14-3-3-like protein GF14-D)
- LOC103630574 (14-3-3-like protein GF14-C)
- LOC100273134 (14-3-3-like protein)
- Zm00001d035316
- LOC100285226 (uncharacterized LOC100285226)
- LOC100283215 (14-3-3-like protein A)
- Zm00001d018856

Multi-process regulation > ROP-GTPase regulatory system (106):
LOC100277866 LOC100281859 LOC103626058 LOC100216854 LOC100216930 Zm00001d024361 LOC100285962 LOC542758 Zm00001d002202 LOC100194213 LOC100285401 LOC100191505 LOC103638184 LOC100281414 LOC103633172 LOC103633525 LOC100282297 Zm00001d016585 LOC109943952 LOC103654648 LOC100216690 LOC100284476 LOC542017 Zm00001d037119 LOC100280702
LOC103651184 LOC100194277 LOC100283410 LOC542739 Zm00001d049221 LOC103654010 LOC103639174 LOC100274009 LOC103633789 LOC103643226 LOC103636622 LOC100275600 LOC100284752 LOC100192518 LOC100286185 LOC103635839 LOC100281770 LOC100274958 LOC100284822 Zm00001d021608 Zm00001d016161 LOC100381961 LOC100283977 LOC100277220 Zm00001d013198
LOC100279467 LOC100382347 LOC107548105 LOC100284449 Zm00001d019842 LOC103640485 LOC100285947 LOC100383135 LOC103636621 LOC100191669 LOC100285272 LOC100285765 LOC103650393 LOC103650696 Zm00001d011950 LOC100279773 Zm00001d012691 LOC103637336 LOC103626266 Zm00001d023356 LOC100193232 Zm00001d033486 LOC100383524 LOC103651046 LOC103638288
LOC100273928 LOC100217254 LOC100193109 LOC100275681 LOC100279236 LOC100382507 LOC100279404 LOC100191433 Zm00001d049679 LOC103629190 LOC100274290 LOC103629369 LOC109944106 LOC100279315 LOC103626931 LOC103652930 Zm00001d047899 LOC542503 LOC103645900 LOC542094 LOC100285421 Zm00001d051432 LOC103654132 Zm00001d020760 LOC100280417
Zm00001d000058 LOC100502405 LOC100217248 Zm00001d002208 LOC103626652 LOC103654898

Multi-process regulation > phosphatidylinositol and inositol phosphate system (143):
LOC100037797, LOC100126363, LOC100136826, LOC100136827, LOC100191466, LOC100191938, LOC100191939, LOC100192520, LOC100193277, LOC100193462, LOC100194132, LOC100194149, LOC100216573, LOC100216592, LOC100216938, LOC100217037, LOC100217264, LOC100273062, LOC100273295, LOC100273673, LOC100273993, LOC100274100, LOC100274207, LOC100278267, LOC100278338,
LOC100279320, LOC100279714, LOC100279724, LOC100279891, LOC100280570, LOC100280670, LOC100280721, LOC100281560, LOC100281652, LOC100282774, LOC100282945, LOC100282992, LOC100283131, LOC100283417, LOC100283627, LOC100283871, LOC100285117, LOC100285248, LOC100285261, LOC100285439, LOC100304265, LOC100381529, LOC100381588, LOC100381628, LOC100381815,
LOC100381825, LOC100383415, LOC100383869, LOC100384077, LOC100384293, LOC100384405, LOC100384635, LOC100384851, LOC100501222, LOC100501399, LOC100501600, LOC100501721, LOC100501806, LOC103625816, LOC103625953, LOC103626015, LOC103626132, LOC103626177, LOC103626409, LOC103626494, LOC103627053, LOC103627151, LOC103627995, LOC103628939, LOC103629231,
LOC103629870, LOC103629934, LOC103630133, LOC103630655, LOC103630656, LOC103631504, LOC103632710, LOC103632727, LOC103632899, LOC103632989, LOC103633486, LOC103634663, LOC103634775, LOC103634777, LOC103635048, LOC103635065, LOC103635424, LOC103636073, LOC103636321, LOC103636564, LOC103636799, LOC103637855, LOC103638274, LOC103639378, LOC103639503,
LOC103639732, LOC103642551, LOC103643201, LOC103643294, LOC103643394, LOC103643778, LOC103643864, LOC103643872, LOC103644163, LOC103645542, LOC103646184, LOC103646716, LOC103647104, LOC103647517, LOC103647560, LOC103648286, LOC103648908, LOC103650003, LOC103650943, LOC103651263, LOC103652279, LOC103652867, LOC103653169, LOC103653189, LOC103653328,
LOC103653397, LOC103653626, LOC103654251, LOC103654315, LOC542162, LOC542540, LOC542548, LOC732818, Zm00001d002647, Zm00001d002922, Zm00001d028271, Zm00001d031735, Zm00001d032757, Zm00001d033144, Zm00001d034691, Zm00001d037006, Zm00001d043286, Zm00001d045858

Multi-process regulation > pyrophosphate homeostasis (15):
LOC100216827, LOC100282768, LOC100280334, LOC100382506, IPP, LOC100286099, LOC100383920, LOC103654862, LOC100272927, LOC100284187, LOC100272302, LOC103635138, LOC542328, LOC101027208, LOC100279533

Multi-process regulation > calcium-dependent signalling (166):
LOC100037796, LOC100141385, LOC100191578, LOC100191755, LOC100191804, LOC100191836, LOC100192607, LOC100192661, LOC100192864, LOC100193164, LOC100193471, LOC100193514, LOC100193569, LOC100193758, LOC100193836, LOC100193926, LOC100216594, LOC100217114, LOC100217278, LOC100272455, LOC100273276, LOC100273665, LOC100273840, LOC100273851, LOC100273874,
LOC100274837, LOC100276784, LOC100277079, LOC100277218, LOC100277352, LOC100277478, LOC100280399, LOC100280482, LOC100280494, LOC100280614, LOC100280653, LOC100280693, LOC100280813, LOC100280890, LOC100280939, LOC100281326, LOC100281467, LOC100281511, LOC100281650, LOC100281661, LOC100281687, LOC100282040, LOC100282202, LOC100282259, LOC100282374,
LOC100282485, LOC100282538, LOC100282800, LOC100283368, LOC100283515, LOC100283599, LOC100283705, LOC100283718, LOC100284346, LOC100284444, LOC100284454, LOC100284548, LOC100284681, LOC100284744, LOC100284831, LOC100284839, LOC100284929, LOC100284952, LOC100285141, LOC100285166, LOC100285370, LOC100285448, LOC100285495, LOC100285551, LOC100285607,
LOC100285616, LOC100285849, LOC100286149, LOC100286243, LOC100286265, LOC100381434, LOC100381559, LOC100381663, LOC100381968, LOC100381981, LOC100382070, LOC100382276, LOC100382328, LOC100383301, LOC100383602, LOC100383954, LOC100384476, LOC100384585, LOC100384596, LOC100502082, LOC100502442, LOC101027228, LOC101061019, LOC103625819, LOC103625979,
LOC103629772, LOC103632315, LOC103633559, LOC103633588, LOC103634668, LOC103634924, LOC103634959, LOC103635404, LOC103635733, LOC103635843, LOC103636213, LOC103636275, LOC103636568, LOC103636630, LOC103636631, LOC103639205, LOC103640734, LOC103640737, LOC103640805, LOC103640839, LOC103640868, LOC103640876, LOC103641008, LOC103641729, LOC103641900,
LOC103641915, LOC103644148, LOC103644651, LOC103645125, LOC103647581, LOC103648263, LOC103648992, LOC103649813, LOC103650380, LOC103650717, LOC103651095, LOC103651170, LOC103652196, LOC103653479, LOC103653932, LOC103654347, LOC107521948, LOC109939414, LOC541661, LOC541785, LOC541988, LOC542224, LOC542226, LOC542415, LOC542420,
LOC542526, LOC542533, LOC542703, LOC606407, LOC606468, LOC732824, Zm00001d010931, Zm00001d029018, Zm00001d031380, Zm00001d031396, Zm00001d031410, Zm00001d034372, Zm00001d041393, Zm00001d041921, Zm00001d044642, Zm00001d046175

Multi-process regulation > G-protein-dependent signalling (10):
ct2, LOC100191839, LOC100272751, LOC100273553, LOC100277439, LOC100280504, LOC100286366, LOC103640517, LOC103647464, LOC542310

Identifier: 27
Child terms with annotated genes: Multi-process regulation > circadian clock system (48); Multi-process regulation > TOR (Target Of Rapamycin) signalling (17); Multi-process regulation > UPR (Unfolded Protein Response) signalling (24); Multi-process regulation > RAM (Regulation of Ace2 and Morphogenesis) signalling (20); Multi-process regulation > ppGpp (hyperphosphorylated guanylate) signalling (10); Multi-process regulation > YDA-MAPK signalling module (10); Multi-process regulation > retrograde signalling (10); Multi-process regulation > Programmed Cell Death (PCD) system (38); Multi-process regulation > SnRK1-kinase regulatory system (62); Multi-process regulation > 14-3-3 regulatory system (24); Multi-process regulation > ROP-GTPase regulatory system (106); Multi-process regulation > phosphatidylinositol and inositol phosphate system (143); Multi-process regulation > pyrophosphate homeostasis (15); Multi-process regulation > calcium-dependent signalling (166); Multi-process regulation > G-protein-dependent signalling (10)
